L-proline degradation into L-glutamate in [Emmonsia] crescens

Class: Amino-acid degradation. Proteins placed by automatic annotation (unreviewed entries).

Sub-pathway: L-glutamate from L-proline
Step 2 of 2: L-glutamate gamma-semialdehyde dehydrogenase (EC 1.2.1.88). Genes: GX50_07429 (A0A2B7Z8R3), GX50_02426 (A0A2B7ZL94)
  L-glutamate 5-semialdehyde + NAD(+) + H2O = L-glutamate + NADH + 2 H(+) [RHEA:30235]
